Enzyme classification > EC_3 hydrolases > EC_3.6 hydrolase acting on acid anhydride
Lonicera japonica, MapMan bin assignment (PLAZA 5.0)

Identifier: 50.3.6
Parent bin: Enzyme classification > EC_3 hydrolases

Genes assigned to this bin (18):
Lj1A1139G48, Lj1A960T72, Lj1C100G3, Lj1C1188T4, Lj2A1118G68, Lj2A17G38, Lj2A349T11, Lj2C1107G8, Lj2P122T8, Lj4A460T58, Lj4A742T41, Lj5A106T76, Lj5P131T21, Lj6A611T47, Lj7A632G45, Lj8C63G18, Lj9A446T60, Lj9C572G13
